Protein homeostasis > ubiquitin-proteasome system > 26S proteasome > 19S regulatory particle > non-ATPase components > regulatory component RPN3
Populus trichocarpa, MapMan bin assignment (PLAZA 5.0)

Identifier: 19.2.5.2.2.3
Parent bin: Protein homeostasis > ubiquitin-proteasome system > 26S proteasome > 19S regulatory particle > non-ATPase components

Genes assigned to this bin (4):
LOC7470413, LOC7496904, LOC7494234, LOC18096087
